# Amino acid metabolism > amino acid degradation > branched-chain amino acids > leucine > hydroxymethylglutaryl-CoA lyase

Organism: Spirodela polyrhiza
Source: MapMan bin assignment (MapMan store resource 545)

Genes assigned to this bin (1):
- spipo6g0052400

Identifier: 4.6.7.5.2
Parent bin: Amino acid metabolism > amino acid degradation > branched-chain amino acids > leucine
